Organism: Phlebiopsis gigantea 11061_1 CR5-6. Proteins placed by automatic annotation (unreviewed entries).

Other members. Genes: PHLGIDRAFT_35862 (A0A0C3S9Y6)

Pathway: S-adenosylmethioninamine biosynthesis (amine and polyamine biosynthesis) in Phlebiopsis gigantea 11061_1 CR5-6.
